# Quorum sensing - Paraconexibacter antarcticus
KEGG pathway parn02024
Organism: Paraconexibacter antarcticus (Prokaryotes > Bacteria > Actinomycetota > Paraconexibacter)
Derived from the reference map by orthology, which does not show that the pathway is active here.
Class: Cellular Processes > Cellular community - prokaryotes

[Genes]
- trpE (NBH00_13795): anthranilate synthase component I [K01657; EC 4.1.3.27]
- NBH00_03940: 3-deoxy-7-phosphoheptulonate synthase class II [K01626; EC 2.5.1.54]
- NBH00_22525: response regulator transcription factor [K07667]
- NBH00_01860: glutamate decarboxylase [K01580; EC 4.1.1.15]
- NBH00_23755: ABC transporter substrate-binding protein [K02055]
- NBH00_23745: hypothetical protein [K02053]
- NBH00_23750: ABC transporter permease subunit [K02054]
- NBH00_23740: ABC transporter ATP-binding protein [K02052]
- NBH00_13840: branched-chain amino acid ABC transporter substrate-binding protein [K01999]
- NBH00_13845: branched-chain amino acid ABC transporter substrate-binding protein [K01999]
- NBH00_13850: branched-chain amino acid ABC transporter permease [K01997]
- NBH00_07525: branched-chain amino acid ABC transporter permease [K01997]
- NBH00_13855: branched-chain amino acid ABC transporter permease [K01998]
- NBH00_07520: branched-chain amino acid ABC transporter permease [K01998]
- NBH00_13860: ABC transporter ATP-binding protein [K01995]
- NBH00_07530: ABC transporter ATP-binding protein [K01995]
- NBH00_13865: ABC transporter ATP-binding protein [K01996]
- NBH00_07535: ABC transporter ATP-binding protein [K01996]
- NBH00_09365: long-chain fatty acid--CoA ligase [K01897; EC 6.2.1.3]
- NBH00_16905: Crp/Fnr family transcriptional regulator [K10914]
- NBH00_24135: Crp/Fnr family transcriptional regulator [K10914]
- NBH00_02570: Crp/Fnr family transcriptional regulator [K10914]
- ribD (NBH00_17345): bifunctional diaminohydroxyphosphoribosylaminopyrimidine deaminase/5-amino-6-(5-phosphoribosylamino)uracil reductase RibD [K11752; EC 3.5.4.26, 1.1.1.193]
- NBH00_24745: ABC transporter substrate-binding protein [K02035]
- NBH00_24765: ABC transporter substrate-binding protein [K02035]
- NBH00_03330: ABC transporter substrate-binding protein [K02035]
- NBH00_09015: ABC transporter substrate-binding protein [K02035]
- NBH00_24760: ABC transporter permease [K02033]
- NBH00_03335: ABC transporter permease [K02033]
- NBH00_09025: ABC transporter permease [K02033]
- NBH00_24770: ABC transporter permease [K02034]
- NBH00_03325: ABC transporter permease [K02034]
- NBH00_09020: ABC transporter permease [K02034]
- NBH00_24755: ABC transporter ATP-binding protein [K02031]
- NBH00_03320: ABC transporter ATP-binding protein [K02031]
- NBH00_09030: ABC transporter ATP-binding protein [K02031]
- NBH00_09035: ATP-binding cassette domain-containing protein [K02032]
- NBH00_25150: YidC/Oxa1 family membrane protein insertase [K03217]
- NBH00_20970: S8 family serine peptidase [K14645; EC 3.4.21.-]
- secD (NBH00_15250): protein translocase subunit SecD [K12257]
- secE (NBH00_04705): preprotein translocase subunit SecE [K03073]
- secG (NBH00_11500): preprotein translocase subunit SecG [K03075]
- secY (NBH00_04940): preprotein translocase subunit SecY [K03076]
- secA (NBH00_06480): preprotein translocase subunit SecA [K03070; EC 7.4.2.8]
- ftsY (NBH00_17215): signal recognition particle-docking protein FtsY [K03110]
- ffh (NBH00_17200): signal recognition particle protein [K03106; EC 3.6.5.4]
